Mouse-GEM: Isolated
Organism: Mus musculus
153 reactions and 479 genes.

reaction | equation | compartment | EC | gene rule | PMID
8-peroxy-docosahexaenoate to DHA conversion | 8-peroxy-docosahexaenoate + H+ ⇌ DHA + O2- | cytosol | - | - | 10694406
7-peroxy-docosahexaenoate to DHA conversion | 7-peroxy-docosahexaenoate + H+ ⇌ DHA + O2- | cytosol | - | - | 10694406
11-peroxy-docosahexaenoate to DHA conversion | 11-peroxy-docosahexaenoate + H+ ⇌ DHA + O2- | cytosol | - | - | 10694406
14-peroxy-docosahexaenoate to DHA conversion | 14-peroxy-docosahexaenoate + H+ ⇌ DHA + O2- | cytosol | - | - | 10694406
16-peroxy-docosahexaenoate to DHA conversion | 16-peroxy-docosahexaenoate + H+ ⇌ DHA + O2- | cytosol | - | - | 10694406
17-peroxy-docosahexaenoate to DHA conversion | 17-peroxy-docosahexaenoate + H+ ⇌ DHA + O2- | cytosol | - | - | 10694406
DHA to 11-peroxy-docosahexaenoate conversion | 2 DHA + 3 O2 → 11-peroxy-docosahexaenoate + 4-hydroperoxy-H4-neuroprostane + H+ | cytosol | - | - | 12088281, 10694406
4-hydroperoxy-H4-neuroprostane to 4-hydroxy-D4-neuroprostane conversion | 4-hydroperoxy-H4-neuroprostane + 2 H+ ⇌ 4-hydroxy-D4-neuroprostane + H2O | cytosol | - | - | 12088281, 10694406
4-hydroperoxy-H4-neuroprostane to 4-hydroxy-E4-neuroprostane conversion | 4-hydroperoxy-H4-neuroprostane + 2 H+ ⇌ 4-hydroxy-E4-neuroprostane + H2O | cytosol | - | - | 12088281, 10694406
DHA to 11-peroxy-docosahexaenoate conversion | 2 DHA + 3 O2 → 11-peroxy-docosahexaenoate + 7-hydroperoxy-H4-neuroprostane + H+ | cytosol | - | - | 12088281, 10694406
7-hydroperoxy-H4-neuroprostane to 7-hydroxy-E4-neuroprostane conversion | 7-hydroperoxy-H4-neuroprostane + ascorbate ⇌ 7-hydroxy-E4-neuroprostane + dehydroascorbic acid + H2O | cytosol | - | - | 10694406, 12088281
7-hydroperoxy-H4-neuroprostane to 7-hydroxy-D4-neuroprostane conversion | 7-hydroperoxy-H4-neuroprostane + ascorbate ⇌ 7-hydroxy-D4-neuroprostane + dehydroascorbic acid + H2O | cytosol | - | - | 12088281, 10694406
10-hydroperoxy-H4-neuroprostane to 10-hydroxy-E4-neuroprostane conversion | 10-hydroperoxy-H4-neuroprostane + ascorbate ⇌ 10-hydroxy-E4-neuroprostane + dehydroascorbic acid + H2O | cytosol | - | - | 12088281, 10694406
10-hydroperoxy-H4-neuroprostane to 10-hydroxy-D4-neuroprostane conversion | 10-hydroperoxy-H4-neuroprostane + ascorbate ⇌ 10-hydroxy-D4-neuroprostane + dehydroascorbic acid + H2O | cytosol | - | - | 12088281, 10694406
11-hydroperoxy-H4-neuroprostane to 11-hydroxy-E4-neuroprostane conversion | 11-hydroperoxy-H4-neuroprostane + ascorbate ⇌ 11-hydroxy-E4-neuroprostane + dehydroascorbic acid + H2O | cytosol | - | - | 10694406, 12088281
11-hydroperoxy-H4-neuroprostane to 11-hydroxy-D4-neuroprostane conversion | 11-hydroperoxy-H4-neuroprostane + ascorbate ⇌ 11-hydroxy-D4-neuroprostane + dehydroascorbic acid + H2O | cytosol | - | - | 12088281, 10694406
13-hydroperoxy-H4-neuroprostane to 13-hydroxy-E4-neuroprostane conversion | 13-hydroperoxy-H4-neuroprostane + ascorbate ⇌ 13-hydroxy-E4-neuroprostane + dehydroascorbic acid + H2O | cytosol | - | - | 12088281, 10694406
14-hydroperoxy-H4-neuroprostane to 14-hydroxy-E4-neuroprostane conversion | 14-hydroperoxy-H4-neuroprostane + ascorbate ⇌ 14-hydroxy-E4-neuroprostane + dehydroascorbic acid + H2O | cytosol | - | - | 12088281, 10694406
14-hydroperoxy-H4-neuroprostane to 14-hydroxy-D4-neuroprostane conversion | 14-hydroperoxy-H4-neuroprostane + ascorbate ⇌ 14-hydroxy-D4-neuroprostane + dehydroascorbic acid + H2O | cytosol | - | - | 12088281, 10694406
20-hydroperoxy-H4-neuroprostane to 20-hydroxy-D4-neuroprostane conversion | 20-hydroperoxy-H4-neuroprostane + ascorbate ⇌ 20-hydroxy-D4-neuroprostane + dehydroascorbic acid + H2O | cytosol | - | - | 12088281, 10694406
20-hydroperoxy-H4-neuroprostane to 20-hydroxy-E4-neuroprostane conversion | 20-hydroperoxy-H4-neuroprostane + ascorbate ⇌ 20-hydroxy-E4-neuroprostane + dehydroascorbic acid + H2O | cytosol | - | - | 12088281, 10694406
[peptide]-glycine,ascorbate:oxygen oxidoreductase (2-hydroxylating) | dehydroascorbic acid + H2O + peptidylamidoglycolate ⇌ ascorbate + O2 + peptidylglycine | cytosol | 1.14.17.3 | Pam | -
10-peroxy-docosahexaenoate to 14-hydroperoxy-H4-neuroprostane conversion | 10-peroxy-docosahexaenoate + ascorbate + O2 → 14-hydroperoxy-H4-neuroprostane + monodehydroascorbate | cytosol | - | - | 12088281, 10694406
DHA to 10-hydroperoxy-H4-neuroprostane conversion | 2 DHA + 3 O2 → 10-hydroperoxy-H4-neuroprostane + 14-peroxy-docosahexaenoate + H+ | cytosol | - | - | 12088281, 10694406
DHA to 11-hydroperoxy-H4-neuroprostane conversion | 2 DHA + 3 O2 → 11-hydroperoxy-H4-neuroprostane + 7-peroxy-docosahexaenoate + H+ | cytosol | - | - | 12088281, 10694406
DHA to 13-hydroperoxy-H4-neuroprostane conversion | 2 DHA + 3 O2 → 13-hydroperoxy-H4-neuroprostane + 17-peroxy-docosahexaenoate + H+ | cytosol | - | - | 12088281, 10694406
13-hydroperoxy-H4-neuroprostane to 13-hydroxy-D4-neuroprostane conversion | 13-hydroperoxy-H4-neuroprostane + 2 H+ ⇌ 13-hydroxy-D4-neuroprostane + H2O | cytosol | - | - | 12088281, 10694406
DHA to 14-peroxy-docosahexaenoate conversion | 2 DHA + 3 O2 → 14-peroxy-docosahexaenoate + 17-hydroperoxy-H4-neuroprostane + H+ | cytosol | - | - | 12088281, 10694406
17-hydroperoxy-H4-neuroprostane to 17-hydroxy-E4-neuroprostane conversion | 17-hydroperoxy-H4-neuroprostane + 2 H+ ⇌ 17-hydroxy-E4-neuroprostane + H2O | cytosol | - | - | 12088281, 10694406
17-hydroperoxy-H4-neuroprostane to 17-hydroxy-D4-neuroprostane conversion | 17-hydroperoxy-H4-neuroprostane + 2 H+ ⇌ 17-hydroxy-D4-neuroprostane + H2O | cytosol | - | - | 12088281, 10694406
DHA to 16-peroxy-docosahexaenoate conversion | 2 DHA + 3 O2 → 16-peroxy-docosahexaenoate + 20-hydroperoxy-H4-neuroprostane + H+ | cytosol | - | - | 12088281, 10694406
cocaine benzoylhydrolase | cocaine + H2O → benzoate + ecgonine-methyl ester + H+ | cytosol | 3.1.1.1, 3.1.1.84, 3.1.1.56 | Ces5a or Ces3a or Ces3b or Ces2h or Ces1d | -
cocaine benzoylhydrolase | cocaine + H2O → benzoate + ecgonine-methyl ester + H+ | endoplasmic reticulum | 3.1.1.84 | Ces2h | -
arylacetamide deacetylase (ecgonine-methyl ester) | ecgonine-methyl ester + H2O → ecgonine + H+ + methanol | endoplasmic reticulum | 3.1.1.3 | Aadac | -
Dextrin 6-alpha-D-glucanohydrolase | dextrin + H2O → dextrin(n-1) + glucose | cytosol | 3.2.1.3, 3.2.1.10 | Sis or Kansl3 or Mgam | -
Isomaltose 6-alpha-D-glucanohydrolase | H2O + isomaltose → 2 glucose | extracellular | 3.2.1.10 | Sis | 17194452
fructosamine 3 kinase (1-deoxy-1-(N6-lysino)-D-fructose) | 1-deoxy-1-(N6-lysino)-D-fructose + ATP ⇌ ADP + fructoselysine-3-phosphate + H+ | cytosol | 2.7.1.- | Fn3k | 11016445
fructoseglycine-ketone-3-phosphate to fructoseglycine conversion | ADP + fructoseglycine-ketone-3-phosphate + H+ ⇌ ATP + fructoseglycine | cytosol | 2.7.1.- | Fn3krp or Fn3k or Fggy | 11016445
neurolysin (neurotensin) | H2O + neurotensin → neurotensin 1-10 + neurotensin 11-13 | cytosol | 3.4.24.16 | Nln | 11284698, 9257187, 8869556
thimet oligopeptidase (dynorphin A-(1-8)) | dynorphin A-(1-8) + H2O → dynorphin A-(1-5) + dynorphin A-(6-8) | cytosol | 3.4.24.15 | Thop1 | 11284698, 8373360
L-iditol:NAD+ 2-oxidoreductase | H+ + L-sorbose + NADH ⇌ L-iditol + NAD+ | cytosol | 1.1.1.14 | Sord | 6870831
2',3'-Cyclic UMP 3'-nucleotidohydrolase | 2,3-cyclic-UMP + H2O → 3-UMP + H+ | cytosol | 3.1.4.37 | Cnp | 12225906
tripeptidyl peptidase (neuromedin B) | H2O + neuromedin B → neuromedin B(1-3) + neuromedin B(4-10) | cytosol | 3.4.14.9 | Tpp1 | 12038963
carboxypeptidase A (neuromedin N) | H2O + neuromedin N → leucine + neuromedin N(1-4) | cytosol | 3.4.17.1, 3.4.17.15 | Cpa1 or Cpa2 or Cpa5 or Cpa3 or Cpa6 | 1309362
catechol O-methyltransferase (hippurate) | hippurate + SAM → H+ + O-methylhippurate + SAH | cytosol | 2.1.1.6 | Comt or Tomt | 4436409
tissue kallikrein (somatostatin) | 2 H2O + somatostatin → alanine + glycine + somatostatin fragment 3-14 | cytosol | 3.4.21.35 | Klk1 or Egfbp2 | 9355730
thyrotropin releasing hormone degrading enzyme (TRH) | H2O + TRH → 5-oxoproline + histidyl-prolinamide | cytosol | 3.4.19.6 | Trhde | 10491199
angiotensin I converting enzyme (N-acetyl-seryl-aspartyl-lysyl-proline) | H2O + N-acetyl-seryl-aspartyl-lysyl-proline → lysyl-proline + N-acetyl-seryl-aspartate | cytosol | 3.4.15.1 | Ace | 11244003
angiotensin I converting enzyme (beta-casomorphin) | beta-casomorphin + H2O → beta-casomorphin (1-6) + isoleucine | cytosol | 3.4.15.- | Ace2 | 10969042, 11815627
angiotensin I converting enzyme (neocasomorphin) | H2O + neocasomorphin → isoleucine + neocasomorphin (1-5) | cytosol | 3.4.15.- | Ace2 | 10969042, 11815627
angiotensin I converting enzyme (apelin-13) | apelin-13 + H2O → apelin-(1-12) + phenylalanine | cytosol | 3.4.15.- | Ace2 | 11815627, 10969042, 11384769
chymase (kinetensin) | 2 H2O + kinetensin → kinetensin 1-7 + leucine + phenylalanine | cytosol | 3.4.21.39 | Cma1 | 1800960
carboxypeptidase A (kinetensin) | H2O + kinetensin → kinetensin 1-8 + leucine | cytosol | 3.4.17.1, 3.4.17.15 | Cpa1 or Cpa2 or Cpa5 or Cpa3 or Cpa6 | 1800960
tryptase (kinetensin) | 2 H2O + kinetensin → kinetensin 1-3 + kinetensin 4-8 + leucine | extracellular | 3.4.21.59 | Tpsab1 or Tpsb2 | 1800960
P1,P4-bis(5'-guanosyl)-tetraphosphate guanylylhydrolase | H2O + P1,P4-bis(5-guanosyl)-tetraphosphate → GMP + GTP + 2 H+ | cytosol | 3.6.1.17 | Nudt2 | -
[1,4-(N-Acetyl-beta-D-glucosaminyl)]n glycanohydrolase | chitin + H2O → chitin(n-1) + N-acetylglucosamine | cytosol | 3.2.1.14 | Mansc1 or Chit1 or Chia1 | -
N-acetylglucosamine-1-phosphodiester alpha-N-acetylglucosaminidase | glycoprotein-N-acetyl-D-glucosaminyl-phospho-D-mannose + H2O ⇌ glycoprotein-phospho-D-mannose + N-acetylglucosamine | cytosol | 3.1.4.45 | Nagpa | -
NAD+:poly(adenosine diphosphate D-ribose)ADP-D-ribosyltransferase | (ADP-D-ribosyl)n+1-acceptor + NAD+ ⇌ (ADP-D-ribosyl)n-acceptor + H+ + nicotinamide | cytosol | 2.4.2.30 | (Tnks2 and Tnks) or Parp3 or Parp12 or Parp4 or Zc3hav1 or Parp11 or Parp2 or Parp6 or Parp9 or Parp16 or Parp1 or Parp8 or Tiparp or Parp14 or Parp10 | -
Ubiquitin-C-terminal-thiolester hydrolase | H2O + ubiquitin C terminal thiolester → H+ + thiol + ubiquitin | cytosol | 3.4.19.12 | Usp2 or Usp28 or Usp36 or Usp13 or Otud5 or Usp33 or Cyld or Usp40 or Usp48 or Usp14 or Usp11 or Usp10 or Usp31 or Usp42 or Usp46 or Usp5 or Usp4 or Usp9y or Usp34 or Usp35 or Usp45 or Stambp or Usp22 or Usp9x or Usp29 or Usp26 or Usp30 or Usp15 or Usp37 or Usp44 or Usp20 or Stambpl1 or Usp8 or Usp3 or Usp21 or Usp12 or Usp43 or Usp25 or Usp16 or Usp24 or Usp1 or Usp49 or Usp38 or Usp47 or Usp32 or Usp19 or Usp18 or Usp7 or Usp17la or Usp17lb or Usp17lc or Usp17ld or Usp17le or Usp51 or Usp27x | -
E2 ubiquitin-conjugating enzyme ([protein]-L-lysine) | [protein]-L-lysine + ATP + ubiquitin → [protein]-N-ubiquityllysine + AMP + PPi | cytosol | 2.3.2.23, 2.3.2.27, 6.2.1.45 | (Rnf40 and Rnf20) or (Uba2 and Sae1) or (Rnf2 and Ring1) or Hecw1 or Mycbp2 or Mylip or Ube3c or Rnf216 or Ubr7 or Rnf14 or Ubr2 or Uba6 or Rnf19a or Nedd4l or Nedd4 or Rnf126 or Rad18 or Hltf or Ube2d1 or Chfr or Mkrn2 or Ube2t or Ube2a or Ube2k or Itch or Ube2d2b or Cnot4 or Rnf13 or Hace1 or Huwe1 or Brap or Mul1 or Rnf31 or Hectd1 or Marchf2 or Cdc34 or Ccnb1ip1 or Rnf125 or Mib1 or Mid1 or Mgrn1 or Stub1 or Ube2i or Herc1 or Ube2w or Ubr5 or Cbll1 or Ube2r2 or Neurl1a or Ube2s or Rnf167 or Smurf2 or Ube2d3 or Ube4a or Cbl or Rnf8 or Rnf130 or Ube3a or Cblb or Fancl or Birc6 or Rnf19b or Rnf146 or Ube2b or Trim32 or Rbbp6 or Wwp1 or Hectd3 or Ubr4 or Herc2 or Ube2m or Ube4b or Uba1 or Ube2d2a or Traf7 or Trim12c or Trim5 or Ube2g1 or Rnf128 or Mkrn1 or Rnf138 or Mdm2 or Marchf7 or Rnf144b or Bard1 or Hecw2 or Herc3 or Rnf185 or Marchf9 or Ube2q2 or Cblc or Cop1 or Ubr3 or Marchf4 or Uba3 or Marchf1 or Marchf6 or Rnf217 or Shprh or Uhrf2 or Lrsam1 or Herc4 or Ube3b or Rnf144a or Trip12 or Trim11 or Sh3rf1 or Sh3rf2 or Ube2l6 or Trim63 or Ube2z or Ubr1 or Amfr or Ube2j2 or Ube2q1 or Syvn1 or Zswim2 or Rnf149 or Rnf25 or Rchy1 or Rnf123 or Rnf180 or Hectd2 or Marchf8 or Rag1 or Rnf187 or Rfwd3 or Ube2e3 or Ube2e1 or Rnf139 or Sh3rf3 or Marchf10 or Marchf3 or Ube2c or Ube2o or Rnf152 or Ube2u or Ube2n or Mkrn3 or Znrf2 or Rnf182 or Pja1 or Siah2 or Rnf41 or Uba7 or Ube2e2 or Ttc3 or Marchf11 or Ube2f or Ube2g2 or Prkn or Ube2l3 or Znrf1 or Ube2h or Nhlrc1 or Rnf133 or Siah1a or Trim33 or Mib2 or Topors or Marchf5 or Wwp2 or Smurf1 or Ube2j1 or Dzip3 or Pja2 or Rnf5 or Neurl1b or Ube2ql1 or Rnf103 or Rnf115 or Uhrf1 | -
Peptidylproline cis-trans-isomerase | peptidylproline-(omega=0) ⇌ peptidylproline-(omega=180) | cytosol | 5.2.1.8 | (Ppie and Ppwd1 and Ppil1 and Ppil3) or Fkbp4 or Fkbp6 or Fkbp7 or Fkbp1a or Fkbp5 or Ppil2 or Fkbp3 or Pin4 or Fkbp8 or Fkbp14 or Ppif or Nktr or Fkbp1b or Fkbp9 or Pin1 or Ppil4 or Fkbp11 or Ppig or Fkbp10 or Cwc27 or Ppib or Ppic or Ppid or Ppih or Fkbp2 or Ppia | -
Acetyl-CoA:histone acetyltransferase | CoA + H+ + histone-N6-acetyl-L-lysine ⇌ acetyl-CoA + histone-L-lysine | cytosol | 2.3.1.48 | (Crebbp and Ncoa3) or Kat6a or Ncoa1 or Ep300 or Kat8 or Kat2a or Kat2b or Gtf3c4 or Hat1 or Clock or Kat7 or Kat6b or Kat5 | -
Acetyl-CoA:arylamine N-acetyltransferase | acetanilide + CoA ⇌ acetyl-CoA + aniline | cytosol | 2.3.1.5 | Nat1 or Nat2 | -
Protein-glutamine:amine gamma-glutamyltransferase | [protein]-L-glutamine + alkylamine → [protein]-N5-alkylglutamine + NH4+ | cytosol | 2.3.2.13 | Tgm1 or Tgm5 or F13a1 or Tgm3 or F13b or Tgm7 or Tgm4 or Tgm6 or Tgm2 | -
P1,P3-bis(5'-adenosyl)-triphosphate adenylohydrolase | apppA + H2O → ADP + AMP + 2 H+ | cytosol | 3.6.1.29 | Fhit | -
S-palmitoylprotein hydrolase | H2O + S-palmitoylprotein → [protein]-L-cysteine + H+ + palmitate | cytosol | 3.1.2.22 | Ppt1 or Egfl8 | -
DNA-6-O-methylguanine:protein-L-cysteine S-methyltransferase | [protein]-L-cysteine + DNA containing 6-O-methylguanine → [protein]-S-methyl-L-cysteine + DNA containing guanine | cytosol | 2.1.1.63 | Mgmt | 34982531
S-Adenosyl-L-methionine:protein-L-isoaspartate O-methyltransferase | [protein]-L-isoaspartate-methyl ester + H+ + SAH ⇌ [protein]-L-isoaspartate + SAM | cytosol | 2.1.1.77 | Pcmt1 | -
NADPH:ferricytochrome oxidoreductase | 2 ferrocytochrome C + H+ + NADP+ ⇌ 2 ferricytochrome C + NADPH | cytosol | 1.6.2.4 | Por | -
prolyl endopeptidase (oxytocin) | H2O + oxytocin → glycinamide + H+ + oxytocin 1-8 | cytosol | 3.4.21.26 | Prep | -
ATP:rhodopsin phosphotransferase | ATP + rhodopsin → ADP + phosphorhodopsin | cytosol | 2.7.11.14 | Grk1 | -
S-Adenosyl-L-methionine:thiopurine S-methyltransferase | 6-methylmercaptopurine + H+ + SAH ⇌ SAM + thiopurine | cytosol | 2.1.1.67 | Tpmt | -
alpha-tubulin:L-tyrosine ligase (ADP-forming) | ADP + alpha tubulin + H+ + Pi ⇌ ATP + detyrosinated alpha-tubulin + tyrosine | cytosol | 6.3.2.25 | Ttl or Brpf1 | -
Polynucleotide 3'-phosphohydrolase | 3-phosphopolynucleotide + H2O → Pi + polynucleotide | cytosol | 3.1.3.32 | Pnkp | -
5'-Phosphopolynucleotide 5'-phosphohydrolase | 5-phosphopolynucleotide + H2O → Pi + polynucleotide | cytosol | 3.1.3.33 | Rngtt | -
GTP:mRNA guanylyltransferase | (5)ppPur-mRNA + GTP → G(5)pppR-RNA + PPi | cytosol | 2.7.7.50 | Rngtt | -
S-adenosyl-L-methionine:mRNA (guanine-N7-)-methyltransferase | G(5)pppR-RNA + SAM ⇌ m7G(5')pppR-RNA + SAH | cytosol | 2.1.1.56 | Rnmt | -
cap methyltransferase (m7G(5')pppRm-RNA (mRNA...) | H+ + m7G(5')pppRm-RNA (mRNA containing a 2'-O-methylpurine cap) + SAH ⇌ m7G(5')pppR-RNA + SAM | cytosol | 2.1.1.57 | Cmtr1 | -
S-Adenosyl-L-methionine:mRNA (2'-O-methyladenosine-N6-)-methyltransferase | H+ + m7G(5')pppm6Am (mRNA containing an N6,2'-O-dimethyladenosine cap) + SAH ⇌ m7G(5')pppAm + SAM | cytosol | 2.1.1.62 | Mettl3 | -
Tetradecanoyl-CoA:glycylpeptide N-tetradecanoyltransferase | CoA + N-tetradecanoylglycylpeptide ⇌ glycylpeptide + myristoyl-CoA | cytosol | 2.3.1.97 | Nmt1 or Nmt2 | -
Nomega,Nomega'-dimethyl-L-arginine dimethylamidohydrolase | H2O + NG,NG-dimethyl-L-arginine → citrulline + dimethylamine | cytosol | 3.5.3.18 | Ddah1 | -
N,N,N-trimethylamine,NADPH:oxygen oxidoreductase (N-oxide-forming) | NADPH + O2 + trimethylamine → H2O + NADP+ + trimethylamine-N-oxide | cytosol | 1.14.13.8 | Fmo3 or Fmo1 or Fmo4 or Fmo2 or Fmo5 | -
N-Acyl-O-acetylneuraminate O-acetylesterase | H2O + N-acetyl-O-acetylneuraminate → acetate + N-acetylneuraminate | cytosol | 3.1.1.53 | Siae | -
tRNA-guanosine34:queuine tRNA-D-ribosyltransferase | guanine + tRNA-queuine ⇌ queuine + tRNA-guanine | cytosol | 2.4.2.29 | Qtrt2 or Qtrt1 | -
S-Adenosyl-L-methionine:tRNA guanine N2-methyltransferase | H+ + SAH + tRNA containing N2-methylguanine ⇌ SAM + tRNA-guanine | cytosol | 2.1.1.214, 2.1.1.215, 2.1.1.216 | Trmt11 or Trmt1 | -
S-Adenosyl-L-methionine:tRNA guanine N7-methyltransferase | SAH + tRNA containing N7-methylguanine ⇌ SAM + tRNA-guanine | cytosol | 2.1.1.33 | Mettl1 | -
S-adenosyl-L-methionine:tRNA 5-methylaminomethyl-2-thiouridine methyltransferase | H+ + SAH + tRNA containing 5-methylaminomethyl-2-thiouridylate ⇌ SAM + tRNA containing 5-aminomethyl-2-thiouridine | cytosol | 2.8.1.- | Trmu | -
Aminoacyl-tRNA aminoacylhydrolase | H2O + N-substituted aminoacyl tRNA → N-substituted amino acid + tRNA | cytosol | 3.1.1.29 | Ptrh2 or Mrpl58 or Ptrh1 | -
delta2-isopentenyl-diphosphate:tRNA isopentenyltransferase | dimethylallyl-PP + tRNA → PPi + tRNA containing 6-isopentenyladenosine | cytosol | 2.5.1.75 | Trit1 | -
tRNA-uridine uracilmutase | tRNA-pseudouridine ⇌ tRNA-uridine | cytosol | 5.4.99.12 | Pus1 | -
arsenite methyltransferase (arsenite) | arsenite + SAM ⇌ H+ + methylarsonate + SAH | cytosol | 2.1.1.137 | As3mt | -
ATP:beta-adrenergic-receptor phosphotransferase | [beta-adrenergic-receptor] + ATP + H+ → ADP + phospho-[beta adrenergic receptor] | cytosol | 2.7.11.15 | Grk3 or Grk2 | -
N-Acetylmuramoyl-Ala amidohydrolase | H2O + N-acetylmuramoyl-ala → alanine + N-acetylmuramate | cytosol | 3.5.1.28 | Pglyrp1 or Pglyrp3 or Pglyrp2 or Pglyrp4 | -
N4-(beta-N-Acetyl-D-glucosaminyl)-L-asparagine amidohydrolase | H2O + N4-(acetyl-beta-D-glucosaminyl)asparagine → aspartate + H+ + N-acetyl-beta-D-glucosaminylamine | cytosol | 3.5.1.26 | Aga | -
N-linked-glycopeptide-(N-acetyl-beta-D-glucosaminyl)-L-asparagine amidohydrolase | 4-N-(n-acetyl-D-glucosaminyl)-protein + H2O → N-acetyl-beta-D-glucosaminylamine + peptide-L-aspartate | cytosol | 3.5.1.52 | Ngly1 | -
Peptide-L-aspartate,2-oxoglutarate:oxygen oxidoreductase (3-hydroxylating) | AKG + O2 + peptide-L-aspartate → CO2 + peptide-3-hydroxy-L-aspartate + succinate | cytosol | 1.14.11.16 | Hif1an or Asph | -
ATP:[3-methyl-2-oxobutanoate dehydrogenase (lipoamide)] phosphotransferase | 3-methyl-2-oxobutanoate-dehydrogenase-phosphate + ADP ⇌ 3-methyl-2-oxobutanoate-dehydrogenase + ATP + H+ | cytosol | 2.7.11.4 | Bckdk | -
sn-Glycero-3-phospho-1-inositol inositolphosphohydrolase | H2O + sn-glycero-3-phospho-1-inositol → glycerol + H+ + inositol-1-phosphate | cytosol | 3.1.4.43 | Gdpd2 or Anxa3 | -
1-(sn-glycero-3-phospho)-1D-myo-inositol glycerophosphohydrolase | H2O + sn-glycero-3-phospho-1-inositol → H+ + inositol + sn-glycerol-3-phosphate | cytosol | 3.1.4.44 | Gde1 | -
NADH:(quinone-acceptor) oxidoreductase | H+ + NADH + vitamin K ⇌ NAD+ + reduced vitamin K | cytosol | 1.6.5.2, 1.10.5.1 | Nqo2 or Nqo1 | -
L-arginyl-tRNA(Arg):protein arginyltransferase | H+ + L-arginyl-protein + tRNA(arg) ⇌ [protein] + L-arginyl-tRNA(arg) | cytosol | 2.3.2.8 | Ate1 | -
L-Glutaminyl-peptide gamma-gluramyltransferase (cyclizing) | L-glutaminyl-peptide → 5-oxoprolyl-peptide + NH3 | cytosol | 2.3.2.5 | Qpct | -
methionine sulfoxide reductase A (oxidized thioredoxin) | H2O + oxidized thioredoxin + peptide-L-methionine ⇌ peptide-L-methionine-(S)-S-oxide + thioredoxin | cytosol | 1.8.4.11 | Msra | -
protein-L-lysine:oxygen 6-oxidoreductase (deaminating) | H2O + O2 + peptidyl-L-lysyl-peptide → H2O2 + NH4+ + peptidyl-allysyl-peptide | cytosol | 1.4.3.13 | Lox or Loxl2 | -
RNA-3'-phosphate:RNA ligase (cyclizing, AMP-forming) | ATP + RNA-3-terminal-phosphate → AMP + PPi + RNA-terminal-2,3-cyclic-phosphate | cytosol | 6.5.1.4 | Rtca | -
N-acetylglucosamine-1-phosphate transferase subunits alpha and beta | lysosomal-enzyme-D-mannose + UDP-N-acetylglucosamine ⇌ lysosomal-enzyme-N-acetyl-D-glucosaminyl-phospho-D-mannose + UMP | cytosol | 2.7.8.17 | Gnptab | -
diphthamide biosynthesis (peptide-2-[3-carboxy-3...) | H+ + peptide-2-[3-carboxy-3-(methylammonio)propyl]-L-histidine + SAH ⇌ peptide-2-(3-carboxy-3-aminopropyl)-L-histidine + SAM | cytosol | 2.1.1.98 | Dph5 | -
5-methyltetrahydrofolate-homocysteine methyltransferase reductase | 2 [methionine synthase]-cob(II)alamin + NADPH + 2 SAM ⇌ 2 [methionine synthase]-methylcob(I)alamin + H+ + NADP+ + 2 SAH | cytosol | 1.16.1.8 | Mtrr | -
Formyl-L-methionyl peptide amidohydrolase | formyl-L-methionyl-peptide + H2O → formate + H+ + methionyl-peptide | cytosol | 3.5.1.88 | Pdf | -
diphospho-myo-inositol-polyphosphate diphosphohydrolase | diphospho-myo-inositol-polyphosphate + H2O → H+ + myo-inositol-polyphosphate + Pi | cytosol | 3.6.1.52 | Nudt10 or Nudt4 or Nudt11 or Nudt3 | -
acyloxyacyl hydrolase | 3-(acyloxy)acyl group of bacterial toxin + 2 H2O → 3-hydroxyacyl group of bacterial toxin + 2 H+ + 2 fatty acid pool | cytosol | 3.1.1.77 | Aoah | -
beta-galactosidase (lactose-6-phosphate) | H2O + lactose-6-phosphate → lactose + Pi | extracellular | 3.2.1.23 | Lct and Glb1l and Glb1 and Tmppe | 3109378
N-acetyl-L-glutamate-5-semialdehyde:NADP+ 5-oxidoreductase (phosphrylating) | H+ + N-acetyl-L-glutamate-5-phosphate + NADPH → N-acetyl-L-glutamate 5-semialdehyde + NADP+ + Pi | mitochondria | 1.2.1.41 | Aldh18a1 | -
2-phosphoglycolate phosphohydrolase | 2-phosphoglycolate + H2O → glycolate + Pi | cytosol | 3.1.3.18 | Pgp | -
CTP:choline-phosphate cytidylyltransferase | CTP + H+ + N-trimethyl-2-aminoethylphosphonate → CMP-N-trimethyl-2-aminoethylphosphonate + PPi | cytosol | 2.7.7.15 | Pcyt1b or Pcyt1a | -
CTP:ethanolamine-phosphate cytidylyltransferase | 2-aminoethylphosphonate + CTP + H+ → CMP-2-aminoethylphosphonate + PPi | cytosol | 2.7.7.14 | Pcyt2 | -
retinyl-palmitate palmitohydrolase | H2O + retinyl palmitate → H+ + palmitate + retinol | extracellular | - | Clps | 10769148, 8017323
primary-amine oxidase (N-methylputrescine) | N-methylputrescine + O2 → 1-methylpyrrolinium + H+ + H2O2 + NH3 | cytosol | 1.4.3.21, 1.4.3.22 | Aoc1 or Aoc3 or Aoc2 | -
Aldehyde:NAD+ oxidoreductase | H2O + NAD+ + perillyl aldehyde → 2 H+ + NADH + perillic acid | cytosol | 1.2.1.3 | Aldh3a2 or Aldh2 or Aldh1b1 or Aldh9a1 or Aldh7a1 | -
Aldehyde:NAD+ oxidoreductase | H2O + NAD+ + perillyl aldehyde → 2 H+ + NADH + perillic acid | mitochondria | 1.2.1.4, 1.2.1.5 | Aldh2 or Aldh1b1 or Aldh7a1 | -
trans-2-Methyl-5-isopropylhexa-2,5-dienoyl-CoA hydro-lyase | H2O + trans-2-methyl-5-isopropylhexa-2,5-dienoyl-CoA → 3-hydroxy-2,6-dimethyl-5-methylene-heptanoyl-CoA | mitochondria | 4.2.1.18 | Auh | -
trans-2-Methyl-5-isopropylhexa-2,5-dienoyl-CoA hydro-lyase | H2O + trans-2-methyl-5-isopropylhexa-2,5-dienoyl-CoA → 3-hydroxy-2,6-dimethyl-5-methylene-heptanoyl-CoA | peroxisome | 5.3.3.-, 5.3.3.8 | Ech1 or Ehhadh | -
3-hydroxy-2,6-dimethyl-5-methylene-heptanoyl-CoA hydro-lyase | cis-2-methyl-5-isopropylhexa-2,5-dienoyl-CoA + H2O → 3-hydroxy-2,6-dimethyl-5-methylene-heptanoyl-CoA | mitochondria | 4.2.1.18 | Auh | -
3-hydroxy-2,6-dimethyl-5-methylene-heptanoyl-CoA hydro-lyase | cis-2-methyl-5-isopropylhexa-2,5-dienoyl-CoA + H2O → 3-hydroxy-2,6-dimethyl-5-methylene-heptanoyl-CoA | peroxisome | 4.2.1.17 | Ech1 or Ehhadh | -
P1,P4-bis(5'-adenosyl)-tetraphosphate adenylohydrolase | H2O + P1,P4-bis(5-adenosyl)-tetraphosphate → AMP + ATP + 2 H+ | cytosol | 3.6.1.17 | Nudt2 | -
(5-glutamyl)-peptide:amino-acid 5-glutamyltransferase | gamma-glutamyl-beta-cyanoalanine + H2O → glutamate + H+ + L-3-cyanoalanine | extracellular | 2.3.2.2 | Ggt5 or Ggt1 or Ggt7 or Ggt6 | 1968061
gamma-glutamyl-beta-aminopropiononitrile amidohydrolase | glutamate + 2 H+ + L-3-cyanoalanine → CO2 + gamma-glutamyl-3-aminopropiononitrile + H2O | extracellular | 2.3.2.2 | Ggt5 or Ggt1 or Ggt7 or Ggt6 | 1968061
glucuronosyltransferase (4-hydroxy-all-trans-retinyl-acetate) | 4-hydroxy-all-trans-retinyl-acetate + UDP-glucuronate → H+ + rac-4-hydroxy-4-O-(beta-D-glucuronide)-all-trans-retinyl-acetate + UDP | cytosol | 2.4.1.17 | Ugt2b1 or Ugt2a3 or Ugt3a1 or Ugt3a2 or Ugt1a6a or Ugt1a6b or Ugt2a1 or Ugt1a2 or Ugt1a9 or Ugt1a1 or Ugt1a5 | 10702251
glucuronosyltransferase (4-hydroxy-all-trans-retinyl-acetate) | 4-hydroxy-all-trans-retinyl-acetate + UDP-glucuronate → H+ + rac-4-hydroxy-4-O-(beta-D-glucuronide)-all-trans-retinyl-acetate + UDP | endoplasmic reticulum | 2.4.1.17 | Ugt2b1 or Ugt2a3 or Ugt3a1 or Ugt3a2 or Ugt1a6a or Ugt1a6b or Ugt2a1 or Ugt1a2 or Ugt1a9 or Ugt1a1 or Ugt1a5 | 10702251
5-methyltetrahydrofolate-homocysteine methyltransferase | 5-methyltetrahydropteroyltri-L-glutamate + selenohomocysteine → selenomethionine + tetrahydropteroyltri-L-glutamate | cytosol | 2.1.1.13 | Mtr | -
Formation of Alanylalanine | ATP + 2 D-alanine → ADP + H+ + Pi + D-alanyl-D-alanine | cytosol | 6.3.2.4 | - | -
GTP:5-hydroxy-L-lysine O-phosphotransferase | GTP + L-hydroxylysine ⇌ GDP + 5-Phosphonooxy-L-lysine | cytosol | 2.7.1.81 | Hykk | -
(5R)-5-phosphooxy-L-lysine phosphate-lyase (deaminating | H2O + 5-Phosphonooxy-L-lysine → 2-aminoadipate 6-semialdehyde + H+ + NH3 + Pi | cytosol | 4.2.3.134 | Phykpl | -
glutathione:insulin oxidoreductase | 2 GSH + insulin-(SS) → GSSG + Insulin-(SH)2 | cytosol | 5.3.4.1 | Pdia5 or Pdia6 or Pdia4 or Tmx3 or Pdia3 or P4hb | -
MAR20009 | H+ + NADH + 1,4-benzoquinone → NAD+ + hydroquinone | nucleus | 1.1.1.328, 1.11.1.1, 1.6.5.2 | Adh4 | -
MAR20010 | H+ + NADH + 1,4-benzoquinone → NAD+ + hydroquinone | cytosol | 1.1.1.328, 1.11.1.1, 1.6.5.2 | Adh4 | -
MAR20013 | AKG + (S)-3-hydroxybutanoate → acetoacetate + (R)-2-hydroxyglutarate | mitochondria | 1.1.99.24 | Adhfe1 | -
MAR20044 | hydroxymethylglutathione + NADP+ → formylglutathione + H+ + NADPH | cytosol | 1.1.1.284 | Adh5 | -
MAR20099 | H2O + 2-O-acetyl-ADP-D-ribose → acetate + ADP-ribose + H+ | nucleus | 3.1.1.106 | Macrod2 or Macrod1 or Oard1 | -
MAR20100 | H2O + alpha-NAD(+) → ADP-ribose + H+ + nicotinamide | nucleus | 3.1.1.106 | Macrod2 or Macrod1 or Oard1 | -
MAR20101 | H2O + 3-O-acetyl-ADP-D-ribose → acetate + ADP-ribose + H+ | nucleus | 3.1.1.106 | Macrod1 | -
MAR20102 | 2-Trans,6-Trans,10-Trans-Geranylgeranyl Diphosphate + menadiol → PPi + menaquinol-4 | cytosol | - | Ubiad1 | -
MAR20103 | 2-Trans,6-Trans,10-Trans-Geranylgeranyl Diphosphate + menadiol → PPi + menaquinol-4 | endoplasmic reticulum | - | Ubiad1 | -
MAR20104 | 2-Trans,6-Trans,10-Trans-Geranylgeranyl Diphosphate + menadiol → PPi + menaquinol-4 | Golgi apparatus | - | Ubiad1 | -
MAR20105 | 2-Trans,6-Trans,10-Trans-Geranylgeranyl Diphosphate + menadiol → PPi + menaquinol-4 | nucleus | - | Ubiad1 | -
ATP:phosphorylase-b phosphotransferase | 2 [phosphorylase B] + 4 ATP → [phosphorylase A] + 4 ADP | cytosol | 2.7.11.19 | (Phka1 and Phkb and Phkg1) or Phka2 or Calm2 or Phkg2 or Calm3 or Calm1 | -
[Phosphorylase a] phosphohydrolase | [phosphorylase A] + 4 H2O → 2 [phosphorylase B] + 4 H+ + 4 Pi | cytosol | 3.1.3.17 | - | -
ATP:myosin-light-chain O-phosphotransferase | [myosin light chain] + ATP → [myosin light chain]-phosphate + ADP | cytosol | 2.7.11.18 | Mylk or Mylk2 or Mylk3 or Mylk4 | -
[Myosin-light-chain]-phosphate phosphohydrolase | [myosin light chain]-phosphate + H2O → [myosin light chain] + H+ + Pi | cytosol | 3.1.3.53 | - | -
[Pyruvate dehydrogenase (lipoamide)]-phosphate phosphohydrolase | [pyruvate dehydrogenase (acetyl transferring)]-phosphate + H2O → [pyruvate dehydrogenase (acetyl transferring)] + Pi | cytosol | 3.1.3.43 | Pdp1 or Pdp2 | -
ATP:[pyruvate dehydrogenase (lipoamide)] phosphotransferase | [pyruvate dehydrogenase (acetyl transferring)] + ATP → [pyruvate dehydrogenase (acetyl transferring)]-phosphate + ADP + H+ | cytosol | 2.7.11.2 | Pdk4 or Pdk2 or Pdk3 or Pdk1 | -
Vitamin K:oxidized-dithiothreitol oxidoreductase | H2O + oxidized dithiothreitol + vitamin K → dithiothreitol + vitamin K epoxide | cytosol | 1.17.4.4 | Vkorc1 | -
selenocysteine lyase (dithiothreitol) | dithiothreitol + selenocysteine → alanine + H+ + oxidized dithiothreitol + selenide | cytosol | 4.4.1.16 | Scly | -